Organism: Thermocladium modestius. Proteins placed by automatic annotation (unreviewed entries).

Sub-pathway: S-methyl-5-thio-alpha-D-ribose 1-phosphate from S-methyl-5'-thioadenosine (phosphorylase route)
Step 1 of 1: S-methyl-5'-thioadenosine phosphorylase (EC 2.4.2.28). Genes: mtnP (GCM10007981_10980, A0A830GVY5)
  S-methyl-5'-thioadenosine + phosphate = 5-(methylsulfanyl)-alpha-D-ribose 1-phosphate + adenine [RHEA:11852]

Pathway: L-methionine biosynthesis via salvage pathway (amino-acid biosynthesis) in Thermocladium modestius.
